Organism: Bordetella genomosp. 5. Proteins placed by automatic annotation (unreviewed entries).

Other members. Genes: efp (CAL25_17600, A0A261TA78)

Pathway: polypeptide chain elongation (protein biosynthesis) in Bordetella genomosp. 5.
